# Arginine biosynthesis - Panacibacter ginsenosidivorans
KEGG pathway pgin00220
Organism: Panacibacter ginsenosidivorans (Prokaryotes > Bacteria > Bacteroidota > Panacibacter)
Genes are placed on KEGG's reference pathway by orthology. The organism may not use every step.
Class: Metabolism > Amino acid metabolism

Arginine biosynthesis, glutamate => acetylcitrulline => arginine (module M00845, partly present):
Step 1: L-Glutamate => N-Acetyl-L-glutamate. Reaction R00259. No gene is listed for this step.
Step 2: N-Acetyl-L-glutamate => N-Acetyl-L-glutamate 5-phosphate. ATP + N-Acetyl-L-glutamate <=> ADP + N-Acetyl-L-glutamate 5-phosphate (R02649, EC 2.7.2.8). Catalysed by acetylglutamate kinase: argB (FRZ67_13500).
Step 3: N-Acetyl-L-glutamate 5-phosphate => N-Acetyl-L-glutamate 5-semialdehyde. N-Acetyl-L-glutamate 5-semialdehyde + Orthophosphate + NADP+ <=> N-Acetyl-L-glutamate 5-phosphate + NADPH + H+ (R03443, EC 1.2.1.38). Catalysed by N-acetyl-gamma-glutamyl-phosphate reductase: FRZ67_13515.
Step 4: N-Acetyl-L-glutamate 5-semialdehyde => N-Acetylornithine. N-Acetylornithine + 2-Oxoglutarate <=> N-Acetyl-L-glutamate 5-semialdehyde + L-Glutamate (R02283, EC 2.6.1.11). Catalysed by acetylornithine/N-succinyldiaminopimelate aminotransferase: FRZ67_13510.
Step 5: N-Acetylornithine + Carbamoyl phosphate => N-Acetyl-L-citrulline. Reaction R07245. No gene is listed for this step.
Step 6: N-Acetyl-L-citrulline => L-Citrulline. N-Acetyl-L-citrulline + H2O <=> Acetate + L-Citrulline (R09107, EC 3.5.1.16). Catalysed by acetylornithine deacetylase: FRZ67_13495.
Step 7: L-Citrulline + L-Aspartate => N-(L-Arginino)succinate. ATP + L-Citrulline + L-Aspartate <=> AMP + Diphosphate + N-(L-Arginino)succinate (R01954, EC 6.3.4.5). Catalysed by argininosuccinate synthase: argG (FRZ67_13525).
Step 8: N-(L-Arginino)succinate => L-Arginine + Fumarate. N-(L-Arginino)succinate <=> Fumarate + L-Arginine (R01086, EC 4.3.2.1). Catalysed by argininosuccinate lyase: argH (FRZ67_13490).

Ornithine-ammonia cycle (module M00978, partly present):
Step 1: Ammonia => L-Glutamine. ATP + L-Glutamate + Ammonia <=> ADP + Orthophosphate + L-Glutamine (R00253, EC 6.3.1.2). Catalysed by glutamine synthetase: FRZ67_00780, FRZ67_13555, FRZ67_13560.
Step 2: L-Glutamine => Carbamoyl phosphate. 2 ATP + L-Glutamine + HCO3- + H2O <=> 2 ADP + Orthophosphate + L-Glutamate + Carbamoyl phosphate (R00575, EC 6.3.5.5). Catalysed by carbamoyl-phosphate synthase large subunit: carB (FRZ67_14530); carbamoyl-phosphate synthase small subunit: carA (FRZ67_07745).
Step 3: Carbamoyl phosphate => L-Citrulline. Reaction R01398. No gene is listed for this step.
Step 4: L-Citrulline => N-(L-Arginino)succinate. Reaction R01954 (argG), as in step 7 of module M00845.
Step 5: N-(L-Arginino)succinate => L-Arginine. Reaction R01086 (argH), as in step 8 of module M00845.
Step 6: L-Arginine => CO2 + Ammonia. Reaction R13308. No gene is listed for this step.

Further reactions:
N-Acetylornithine => L-Ornithine. N-Acetylornithine + H2O <=> Acetate + L-Ornithine (R00669, EC 3.5.1.16). Catalysed by acetylornithine deacetylase: FRZ67_13495.
L-Glutamate <=> Ammonia. L-Glutamate + NAD+ + H2O <=> 2-Oxoglutarate + Ammonia + NADH + H+ (R00243, EC 1.4.1.3). Catalysed by glutamate dehydrogenase (NAD(P)+): FRZ67_03430.
L-Glutamate <=> Ammonia. L-Glutamate + NADP+ + H2O <=> 2-Oxoglutarate + Ammonia + NADPH + H+ (R00248, EC 1.4.1.3). Catalysed by glutamate dehydrogenase (NAD(P)+): FRZ67_03430.
L-Arginine <=> L-Citrulline. L-Arginine + H2O <=> L-Citrulline + Ammonia (R00552, EC 3.5.3.6). Catalysed by arginine deiminase: FRZ67_12285.
L-Glutamine => Ammonia. L-Glutamine + H2O <=> L-Glutamate + Ammonia (R00256, EC 3.5.1.2, 6.3.5.5). Catalysed by carbamoyl-phosphate synthase large subunit: carB; carbamoyl-phosphate synthase small subunit: carA; phosphoribosylformylglycinamidine synthase subunit PurQ / glutaminase: purQ (FRZ67_00400).
2-Oxoglutarate => L-Glutamate. L-Aspartate + 2-Oxoglutarate <=> Oxaloacetate + L-Glutamate (R00355, EC 2.6.1.1). Catalysed by aspartate aminotransferase: FRZ67_02980, FRZ67_20250.
